Organism: Streptomonospora salina. Proteins placed by automatic annotation (unreviewed entries).

Sub-pathway: NH(3) and pyruvate from L-alanine
Step 1 of 1: alanine dehydrogenase (EC 1.4.1.1). Genes: HNR25_000658 (A0A841DZK0)
  L-alanine + NAD(+) + H2O = pyruvate + NH4(+) + NADH + H(+) [RHEA:18405]

Pathway: L-alanine degradation via dehydrogenase pathway (amino-acid degradation) in Streptomonospora salina.
